A KEGG organism pathway
Organism: Anastrepha ludens (Mexican fruit fly) (Eukaryotes > Animals > Insects > Diptera)
Projected from a reference pathway through KEGG orthologs, so not all of it need apply to this organism.

## Interactions and regulation (reference wiring, genes placed by orthology)
  Key: -> activation, -| inhibition, => induced expression, =| repressed expression, --- binding, -+- dissociation, ..> indirect effect, -/- lost interaction, ... state change.
  the complex of Abi + HSPC300 + Hem + Sra-1 -> Arpc5 group (Arpc5, Arpc4, Arpc3A, Arpc1, Arp3, Arp2, Arpc2)
  Arpc5 group -> 128854910 [ACTB_G1] group (128854910 [ACTB_G1], 128856877 [ACTB_G1], 128857310 [ACTB_G1], 128862125 [ACTB_G1], 128868764 [ACTB_G1])
  wg/Wnt5/Wnt10 -> the complex of arr + fz2/fz/fz4
  the complex of arr + fz2/fz/fz4 -> dsh
  dsh -| the complex of sgg + Axn + Apc2
  p120ctn -> Vav
  p120ctn -| Rho1
  Vav -> Cdc42; Mtl group (Mtl, Rac1, Rac2, RhoL)
  Rho1 -> 128858306 [ROCK1]
  128858306 [ROCK1] -> IKKbeta (indirect effect)
  IKKbeta -> 128862780 [NFKBIA]/128865005 [NFKBIA]/128865006 [NFKBIA] (phosphorylation)
  128862780 [NFKBIA]/128865005 [NFKBIA]/128865006 [NFKBIA] -+- Rel
  arm -> arm (indirect effect)
  arm -+- alpha-Cat
  arm -> nej
  alpha-Cat -| IKKbeta
  sgg -| arm (phosphorylation)
  Axn -> the complex of sgg + Apc2 + 128858557 [CSNK1A]
  p120ctn -> RhoGAPp190
  RhoGAPp190 -| Rho1
  arm --- alpha-Cat
  alpha-Cat --- jub; 128854910 [ACTB_G1] group; cno group (cno, pyd, Vinc, Actn)
  alpha-Cat -> the complex of kibra + Mer
  jub -> the complex of 128857145 [TEAD] + yki (indirect effect)
  jub -| the complex of wts + mats
  the complex of wts + mats -| the complex of 128857145 [TEAD] + yki (phosphorylation)
  cno group --- 128854910 [ACTB_G1] group
  kibra -> the complex of wts + mats
  Mer -> the complex of sav + hpo
  the complex of sav + hpo -> wts (phosphorylation)
  Tao -> lic (phosphorylation)
  lic -> p38b/128855174 [P38] (phosphorylation)
  p38b/128855174 [P38] -> Tao
  Egfr -> Ras64B/Ras85D (indirect effect)
  Dsor1 -> rl (phosphorylation)
  the complex of Abi + HSPC300 + Hem + Sra-1 -> Arpc5 group
  128854910 [ACTB_G1] group -> Lcch3 group (Lcch3, Rdl, 128857590 [GABRA], 128860191 [GABRA]) (indirect effect)
  Sur-8 -> Ras64B/Ras85D
  Cad99C --- the complex of Tmhs/128866384 [LHFPL] + 128863568 [TMIE] + 128857348 [TMC]/128861890 [TMC]/128866217 [TMC]
  Sans/128858349 [USH1C] --- Myo61F/Myo31DF/ck
  wg/Wnt5/Wnt10 -> the complex of arr + fz2/fz/fz4
  the complex of arr + fz2/fz/fz4 -> arm (indirect effect)
  arm -> nej
  ds --- 128864784 [FAT4]
  128864784 [FAT4] --- sdt; Gug
  stan --- the complex of stan + Vang
  kug --- Gug; Abi group (Abi, Hem, Sra-1, HSPC300); ena
  Vang -> pk/esn
  Wnt5 -> the complex of stan + fz2/fz/fz4
  the complex of stan + fz2/fz/fz4 -> the complex of dsh + dgo
  the complex of dsh + dgo -> DAAM
  the complex of dsh + dgo -> Mtl group (indirect effect)
  DAAM -+- Rho1
  Rho1 -> bsk (indirect effect)
  Mtl group -> bsk (indirect effect)

## Genes
  p120ctn (128866686): catenin delta-2 [K23491]
  Vav (128857403): protein vav isoform X1 [K05730]
  Cdc42 (128859133): cdc42 homolog [K04393]
  Mtl (128854781): ras-related C3 botulinum toxin substrate 1 [K04392]
  Rac1 (128859557): ras-related protein Rac1 [K04392]
  Rac2 (128861535): ras-related protein Rac1 [K04392]
  RhoL (128871658): ras-like GTP-binding protein RhoL [K04392]
  Rho1 (128866403): ras-like GTP-binding protein Rho1 [K04513]
  128858306: rho-associated protein kinase 1 isoform X1 [K04514; EC 2.7.11.39]
  arm (128857260): armadillo segment polarity protein isoform X1 [K02105]
  Wnt5 (128867071): protein Wnt-5 [K00444]
  Wnt10 (128864733): protein Wnt-10b [K01357]
  wg (128865347): protein wingless [K03209]
  fz4 (128858606): frizzled-4 [K02354]
  fz2 (128860136): frizzled-2 [K02375]
  fz (128860181): frizzled [K02432]
  128858626: frizzled-3 [K04690]
  arr (128867171): low-density lipoprotein receptor-related protein 6 [K03068]
  dsh (128857828): segment polarity protein dishevelled [K02353]
  sgg (128859184): protein kinase 3 isoform X1 [K03083; EC 2.7.11.26]
  Axn (128867029): axin [K02157]
  Apc2 (128855493): adenomatous polyposis coli protein [K02085]
  nej (128858199): histone lysine acetyltransferase CREBBP [K04498; EC 2.3.1.48]
  alpha-Cat (128866442): catenin alpha [K05691]
  IKKbeta (128868134): inhibitor of nuclear factor kappa-B kinase subunit beta [K07209; EC 2.7.11.10]
  128862780: NF-kappa-B inhibitor cactus-like [K04734]
  128865005: NF-kappa-B inhibitor cactus-like [K04734]
  128865006: NF-kappa-B inhibitor cactus-like [K04734]
  Rel (128868746): nuclear factor NF-kappa-B p110 subunit [K02580]
  kibra (128855672): protein kibra [K16685]
  Mer (128859123): moesin/ezrin/radixin homolog 2 [K16684]
  mats (128854842): MOB kinase activator-like 1 [K06685]
  wts (128855036): serine/threonine-protein kinase Warts [K08791; EC 2.7.11.1]
  hpo (128865655): serine/threonine-protein kinase hippo [K04412]
  sav (128855381): scaffold protein salvador [K16686]
  yki (128866605): transcriptional coactivator yorkie isoform X1 [K16687]
  128857145: protein scalloped isoform X1 [K09448]
  jub (128858460): LIM domain-containing protein jub [K16682]
  128854910: actin-3, muscle-specific [K05692]
  128856877: actin-5, muscle-specific [K05692]
  128857310: actin, cytoplasmic A3a [K05692]
  128862125: actin, indirect flight muscle [K05692]
  128868764: actin-2, muscle-specific [K05692]
  cno (128867410): afadin isoform X1 [K05702]
  pyd (128867065): uncharacterized protein LOC128867065 isoform X1 [K05701]
  Vinc (128859122): vinculin [K05700]
  Actn (128858145): alpha-actinin, sarcomeric isoform X1 [K05699]
  RhoGAPp190 (128858127): rho GTPase-activating protein 190 isoform X1 [K05732]
  Egfr (128868674): epidermal growth factor receptor [K04361; EC 2.7.10.1]
  Cad96Ca (128871884): tyrosine kinase receptor Cad96Ca [K04362; EC 2.7.10.1]
  128863247: insulin-like receptor [K05087; EC 2.7.10.1]
  Ras85D (128864766): ras-like protein 1 [K07827]
  Ras64B (128859571): ras-like protein 2 [K07830]
  Dsor1 (128858336): dual specificity mitogen-activated protein kinase kinase dSOR1 isoform X1 [K04368; EC 2.7.12.2]
  rl (128864464): mitogen-activated protein kinase ERK-A [K04371; EC 2.7.11.24]
  Sur-8 (128856039): leucine-rich repeat protein soc-2 homolog [K19613]
  14-3-3zeta (128865909): 14-3-3 protein zeta isoform X1 [K16197]
  14-3-3epsilon (128864069): 14-3-3 protein epsilon [K06630]
  Hem (128860216): membrane-associated protein Hem [K05750]
  Abi (128854863): abl interactor 2 [K05751]
  Sra-1 (128855698): cytoplasmic FMR1-interacting protein [K05749]
  HSPC300 (128866271): probable protein BRICK1-B [K05752]
  Arp2 (128857265): actin-related protein 2 isoform X1 [K17260]
  Arp3 (128860434): actin-related protein 3 [K18584]
  Arpc1 (128863880): actin-related protein 2/3 complex subunit 1A-B [K05757]
  Arpc2 (128863567): actin-related protein 2/3 complex subunit 2 [K05758]
  Arpc3A (128865070): actin-related protein 2/3 complex subunit 3 [K05756]
  Arpc4 (128863935): actin-related protein 2/3 complex subunit 4 [K05755]
  Arpc5 (128864183): actin-related protein 2/3 complex subunit 5 [K05754]
  Fak (128865789): focal adhesion kinase 1 isoform X1 [K05725; EC 2.7.10.2]
  128858557: casein kinase I [K08957; EC 2.7.11.1]
  128854922: uncharacterized protein LOC128854922 isoform X1 [K06704; EC 3.4.24.81]
  kuz (128864712): uncharacterized protein LOC128864712 [K06704; EC 3.4.24.81]
  Psn (128860121): presenilin homolog isoform X1 [K04505; EC 3.4.23.-]
  pen-2 (128866393): gamma-secretase subunit pen-2 [K06170]
  Nct (128855766): nicastrin isoform X1 [K06171]
  aph-1 (128863535): gamma-secretase subunit Aph-1 [K06172]
  flw (128858864): serine/threonine-protein phosphatase beta isoform isoform X1 [K06269; EC 3.1.3.16]
  Pp1-87B (128865280): serine/threonine-protein phosphatase alpha-2 isoform [K06269; EC 3.1.3.16]
  Pp1alpha-96A (128870247): serine/threonine-protein phosphatase alpha-1 isoform [K06269; EC 3.1.3.16]
  drl (128864701): tyrosine-protein kinase Drl [K05128; EC 2.7.10.1]
  dnt (128865419): tyrosine-protein kinase Dnt [K05128; EC 2.7.10.1]
  Drl-2 (128866834): tyrosine-protein kinase Dnt [K05128; EC 2.7.10.1]
  Tao (128858163): serine/threonine-protein kinase Tao isoform X1 [K04429; EC 2.7.11.1]
  lic (128857210): dual specificity mitogen-activated protein kinase kinase 3 [K04432; EC 2.7.12.2]
  128855174: mitogen-activated protein kinase p38a [K04441; EC 2.7.11.24]
  p38b (128862965): mitogen-activated protein kinase p38b [K04441; EC 2.7.11.24]
  128857590: gamma-aminobutyric acid receptor subunit alpha-2 [K05175]
  128860191: gamma-aminobutyric acid receptor alpha-like [K05175]
  Lcch3 (128858412): gamma-aminobutyric acid receptor subunit beta-like [K05181]
  Rdl (128861695): gamma-aminobutyric acid receptor subunit beta isoform X1 [K05181]
  Cad99C (128855314): cadherin-99C [K16500]
  128858349: protein kinase 4 [K21877]
  Sans (128865824): ankyrin repeat and SAM domain-containing protein 4B [K21878]
  ck (128865183): myosin-VIIa [K10359]
  Myo61F (128860445): unconventional myosin IC isoform X1 [K10356]
  Myo31DF (128865025): unconventional myosin ID isoform X1 [K10356]
  Tmhs (128860645): LHFPL tetraspan subfamily member 3 protein isoform X1 [K23893]
  128866384: LHFPL tetraspan subfamily member 2a protein [K23893]
  128863568: transmembrane inner ear expressed protein isoform X1 [K23907]
  128857348: transmembrane channel-like protein 3 [K21988]
  128861890: transmembrane channel-like protein [K21988]
  128866217: transmembrane channel-like protein 7 [K21988]
  ds (128864735): protein dachsous [K16507]
  128864784: cadherin-related tumor suppressor-like [K16669]
  sdt (128859307): uncharacterized protein LOC128859307 isoform X1 [K06091]
  Gug (128860023): arginine-glutamic acid dipeptide repeats protein isoform X1 [K05628]
  kug (128860964): fat-like cadherin-related tumor suppressor homolog [K16506]
  ena (128868335): protein enabled isoform X1 [K05746]
  stan (128867039): protocadherin-like wing polarity protein stan [K04600]
  Vang (128865848): vang-like protein 2 [K04510]
  pk (128865727): protein prickle [K04511]
  esn (128867319): LOW QUALITY PROTEIN: protein espinas [K04511]
  dgo (128866330): ankyrin repeat domain-containing protein 11 [K21435]
  DAAM (128858813): disheveled-associated activator of morphogenesis 1 isoform X1 [K04512]
  bsk (128863392): stress-activated protein kinase JNK [K04440; EC 2.7.11.24]

This pathway is Cadherin signaling - Anastrepha ludens (Mexican fruit fly).
KEGG pathway alud04519
